GMP biosynthesis via salvage pathway in Kushneria marisflavi

Class: Purine metabolism. Proteins placed by automatic annotation (unreviewed entries).

Sub-pathway: GMP from guanine
Step 1 of 1: hypoxanthine phosphoribosyltransferase (EC 2.4.2.8); xanthine phosphoribosyltransferase (EC 2.4.2.22). Genes: gpt (B9H00_16045, A0A240USC3)
  IMP + diphosphate = hypoxanthine + 5-phospho-alpha-D-ribose 1-diphosphate [RHEA:17973]
  GMP + diphosphate = guanine + 5-phospho-alpha-D-ribose 1-diphosphate [RHEA:25424]
  XMP + diphosphate = xanthine + 5-phospho-alpha-D-ribose 1-diphosphate [RHEA:10800]
